One subsystem of Path2Models BMID000000140496, a genome-scale metabolic model of Ciona intestinalis: 45 reactions and 21 genes.
The model assigns no subsystems; reactions are grouped by the KEGG pathway of their KEGG reaction, so a group may be only a fragment of its pathway. Arrows are two-way because the pipeline did not curate directions.

reaction | equation | compartment | EC | gene rule | PMID
2-bromoacetaldehyde:glutathione S-(formylmethyl)transferase | H(+) + bromide + S-(Formylmethyl)glutathione ⇌ glutathione + 2-Bromoacetaldehyde | intracellular | 2.5.1.18 | LOC100182706 or 100177036 or LOC100179151 or LOC100179669 or 100182478 or LOC100182706 or LOC100185353 or 100183728 or 100184362 or LOC100185353 or LOC100186348 or LOC100187183 or LOC100187387 | -
1,2-dibromoethane:glutathione ethylenetransferase (episulfonium-forming) | 2 H(+) + 2 bromide + Glutathione episulfonium ion ⇌ H(+) + glutathione + 1,2-dibromoethane | intracellular | 2.5.1.18 | LOC100182706 or 100177036 or LOC100179151 or LOC100179669 or 100182478 or LOC100182706 or LOC100185353 or 100183728 or 100184362 or LOC100185353 or LOC100186348 or LOC100187183 or LOC100187387 | -
trichloroethene:glutathione S-(1,2-dichlorovinyl)transferase | H(+) + Cl(-) + DCVG ⇌ trichloroethene + glutathione | intracellular | 2.5.1.18 | LOC100182706 or 100177036 or LOC100179151 or LOC100179669 or 100182478 or LOC100182706 or LOC100185353 or 100183728 or 100184362 or LOC100185353 or LOC100186348 or LOC100187183 or LOC100187387 | -
2,3-dihydro-2-S-glutathionyl-3-hydroxy bromobenzene glutathione-lyase (epoxide-forming) | Bromobenzene-2,3-oxide + glutathione ⇌ 2,3-Dihydro-2-S-glutathionyl-3-hydroxy bromobenzene | intracellular | 2.5.1.18 | LOC100182706 or 100177036 or LOC100179151 or LOC100179669 or 100182478 or LOC100182706 or LOC100185353 or 100183728 or 100184362 or LOC100185353 or LOC100186348 or LOC100187183 or LOC100187387 | -
1,1-dichloroethylene-epoxide:glutathione S-(chloroepoxyethyl)transferase [2-(S-glutathionyl)acetyl-chloride-forming] | H(+) + Cl(-) + 2-(S-Glutathionyl)acetyl chloride ⇌ glutathione + 1,1-Dichloroethylene epoxide | intracellular | 2.5.1.18 | LOC100182706 or 100177036 or LOC100179151 or LOC100179669 or 100182478 or LOC100182706 or LOC100185353 or 100183728 or 100184362 or LOC100185353 or LOC100186348 or LOC100187183 or LOC100187387 | -
S-(2,2-dichloro-1-hydroxy)ethyl-glutathione 2,2-dichloroacetaldehyde-lyase (glutathione-forming) | 2,2-Dichloroacetaldehyde + glutathione ⇌ S-(2,2-Dichloro-1-hydroxy)ethyl glutathione | intracellular | 2.5.1.18 | LOC100182706 or 100177036 or LOC100179151 or LOC100179669 or 100182478 or LOC100182706 or LOC100185353 or 100183728 or 100184362 or LOC100185353 or LOC100186348 or LOC100187183 or LOC100187387 | -
chloroacetyl-chloride:glutathione S-chloroacetyltransferase | H(+) + Cl(-) + S-(2-Chloroacetyl)glutathione ⇌ Chloroacetyl chloride + glutathione | intracellular | 2.5.1.18 | LOC100182706 or 100177036 or LOC100179151 or LOC100179669 or 100182478 or LOC100182706 or LOC100185353 or 100183728 or 100184362 or LOC100185353 or LOC100186348 or LOC100187183 or LOC100187387 | -
2-(S-glutathionyl)acetyl-chloride:glutathione 2-(S-glutathionyl)acetyltransferase | H(+) + Cl(-) + 2-(S-Glutathionyl)acetyl glutathione ⇌ glutathione + 2-(S-Glutathionyl)acetyl chloride | intracellular | 2.5.1.18 | LOC100182706 or 100177036 or LOC100179151 or LOC100179669 or 100182478 or LOC100182706 or LOC100185353 or 100183728 or 100184362 or LOC100185353 or LOC100186348 or LOC100187183 or LOC100187387 | -
3,4-dihydro-3-hydroxy-4-S-glutathionyl bromobenzene glutathione-lyase (epoxide-forming) | Bromobenzene-3,4-oxide + glutathione ⇌ 3,4-Dihydro-3-hydroxy-4-S-glutathionyl bromobenzene | intracellular | 2.5.1.18 | LOC100182706 or 100177036 or LOC100179151 or LOC100179669 or 100182478 or LOC100182706 or LOC100185353 or 100183728 or 100184362 or LOC100185353 or LOC100186348 or LOC100187183 or LOC100187387 | -
1-nitro-7-glutathionyl-8-hydroxy-7,8-dihydronaphthalene glutathione-lyase (epoxide-forming) | 1-Nitronaphthalene-7,8-oxide + glutathione ⇌ 1-Nitro-7-glutathionyl-8-hydroxy-7,8-dihydronaphthalene | intracellular | 2.5.1.18 | LOC100182706 or 100177036 or LOC100179151 or LOC100179669 or 100182478 or LOC100182706 or LOC100185353 or 100183728 or 100184362 or LOC100185353 or LOC100186348 or LOC100187183 or LOC100187387 | -
1-nitro-7-hydroxy-8-glutathionyl-7,8-dihydronaphthalene glutathione-lyase (epoxide-forming) | 1-Nitronaphthalene-7,8-oxide + glutathione ⇌ 1-Nitro-7-hydroxy-8-glutathionyl-7,8-dihydronaphthalene | intracellular | 2.5.1.18 | LOC100182706 or 100177036 or LOC100179151 or LOC100179669 or 100182478 or LOC100182706 or LOC100185353 or 100183728 or 100184362 or LOC100185353 or LOC100186348 or LOC100187183 or LOC100187387 | -
1-nitro-5-hydroxy-6-glutathionyl-5,6-dihydronaphthalene glutathione-lyase (epoxide-forming) | 1-Nitronaphthalene-5,6-oxide + glutathione ⇌ 1-Nitro-5-hydroxy-6-glutathionyl-5,6-dihydronaphthalene | intracellular | 2.5.1.18 | LOC100182706 or 100177036 or LOC100179151 or LOC100179669 or 100182478 or LOC100182706 or LOC100185353 or 100183728 or 100184362 or LOC100185353 or LOC100186348 or LOC100187183 or LOC100187387 | -
1-nitro-5-glutathionyl-6-hydroxy-5,6-dihydronaphthalene glutathione-lyase (epoxide-forming) | 1-Nitronaphthalene-5,6-oxide + glutathione ⇌ 1-Nitro-5-glutathionyl-6-hydroxy-5,6-dihydronaphthalene | intracellular | 2.5.1.18 | LOC100182706 or 100177036 or LOC100179151 or LOC100179669 or 100182478 or LOC100182706 or LOC100185353 or 100183728 or 100184362 or LOC100185353 or LOC100186348 or LOC100187183 or LOC100187387 | -
glutathione-S-transferase | glutathione + aflatoxin B1 exo-8,9-epoxide ⇌ Aflatoxin B1exo-8,9-epoxide-GSH | intracellular | 2.5.1.18 | LOC100182706 or 100177036 or LOC100179151 or LOC100179669 or 100182478 or LOC100182706 or LOC100185353 or 100183728 or 100184362 or LOC100185353 or LOC100186348 or LOC100187183 or LOC100187387 | -
7,8-dihydro-7-hydroxy-8-S-glutathionyl-benzo[a]pyrene hydrolase | H2O + 7,8-Dihydro-7-hydroxy-8-S-glutathionyl-benzo[a]pyrene ⇌ Benzo[a]pyrene-7,8-diol + glutathione | intracellular | 2.5.1.18 | LOC100182706 or 100177036 or LOC100179151 or LOC100179669 or 100182478 or LOC100182706 or LOC100185353 or 100183728 or 100184362 or LOC100185353 or LOC100186348 or LOC100187183 or LOC100187387 | -
benzo[a]pyrene-7,8-diol, NADPH:oxygen oxidoreductase (RH-hydroxylating or -epoxidizing) | H(+) + dioxygen + Benzo[a]pyrene-7,8-diol + NADPH ⇌ benzo[a]pyrene diol epoxide I + H2O + NADP(+) | intracellular | 1.14.14.1 | LOC108949285 or LOC100182809 or LOC100185121 or LOC100179600 | -
R09404 | H(+) + aflatoxin B1 + dioxygen + NADPH ⇌ Aflatoxin Q1 + H2O + NADP(+) | intracellular | 1.14.14.1 | LOC108949285 or LOC100182809 or LOC100179600 | -
R09408 | H2O + NADP(+) + aflatoxin B1 exo-8,9-epoxide ⇌ H(+) + aflatoxin B1 + dioxygen + NADPH | intracellular | 1.14.14.1 | LOC108949285 or LOC100182809 or LOC100179600 | -
9-hydroxybenzo[a]pyrene, NADPH:oxygen oxidoreductase (RH-hydroxylating or -epoxidizing) | H(+) + dioxygen + NADPH + 9-Hydroxybenzo[a]pyrene ⇌ 9-Hydroxybenzo[a]pyrene-4,5-oxide + H2O + NADP(+) | intracellular | 1.14.14.1 | LOC108949285 or LOC100182809 or LOC100185121 or LOC100179600 | -
Benzpyrene, NADPH:oxygen oxidoreductase (RH-hydroxylating or -epoxidizing) | H2O + NADP(+) + Benzo[a]pyrene-9,10-oxide ⇌ H(+) + benzo[a]pyrene + dioxygen + NADPH | intracellular | 1.14.14.1 | LOC108949285 or LOC100182809 or LOC100185121 or LOC100179600 | -
Benzpyrene,NADPH:oxygen oxidoreductase (RH-hydroxylating or -epoxidizing) | H2O + NADP(+) + Benzo[a]pyrene-7,8-oxide ⇌ H(+) + benzo[a]pyrene + dioxygen + NADPH | intracellular | 1.14.14.1 | LOC108949285 or LOC100182809 or LOC100185121 or LOC100179600 | -
Benzpyrene,NADPH:oxygen oxidoreductase (RH-hydroxylating or -epoxidizing) | H2O + NADP(+) + Benzo[a]pyrene-4,5-oxide ⇌ H(+) + benzo[a]pyrene + dioxygen + NADPH | intracellular | 1.14.14.1 | LOC108949285 or LOC100182809 or LOC100185121 or LOC100179600 | -
R09416 | H2O + NADP(+) + 1a,11b-Dihydro-4,9-dimethylbenz[a]anthra[3,4-b]oxirene ⇌ H(+) + dioxygen + NADPH + 7,12-dimethyltetraphene | intracellular | 1.14.14.1 | LOC100185121 | -
R09442 | H(+) + dioxygen + NADPH + 7,12-dimethyltetraphene ⇌ 7,12-Dimethylbenz[a]anthracene 5,6-oxide + H2O + NADP(+) | intracellular | 1.14.14.1 | LOC100185121 | -
microsomal epoxide hydrolase | 7,12-Dimethylbenz[a]anthracene 5,6-oxide + H2O ⇌ trans-5,6-Dihydro-5,6-dihydroxy-7,12-dimethylbenz[a]anthracene | intracellular | 3.3.2.9 | LOC100176449 | -
R09418 | H(+) + trans-3,4-Dihydro-3,4-dihydroxy-7,12-dimethylbenz[a]anthracene + dioxygen + NADPH ⇌ (1aalpha,2beta,3alpha,11calpha)-1a,2,3,11c-Tetrahydro-6,11-dimethylbenzo[6,7]phenanthro[3,4-b]oxirene-2,3-diol + H2O + NADP(+) | intracellular | 1.14.14.1 | LOC100185121 | -
1,2-Dihydronaphthalene-1,2-diol dehydrogenase | H(+) + NADPH + naphthalene-1,2-diol ⇌ (1R,2S)-1,2-dihydronaphthalene-1,2-diol + NADP(+) | intracellular | 1.3.1.20 | LOC100186038 | -
(1R,2S)-naphthalene 1,2-oxide hydrolase | H2O + (1R,2S)-naphthalene 1,2-oxide ⇌ (1R,2S)-1,2-dihydronaphthalene-1,2-diol | intracellular | 3.3.2.9 | LOC100176449 | -
(1S,2R)-naphthalene 1,2-oxide hydrolase | H2O + (1S,2R)-Naphthalene 1,2-oxide ⇌ (1R,2S)-1,2-dihydronaphthalene-1,2-diol | intracellular | 3.3.2.9 | LOC100176449 | -
carbonyl reductase | H(+) + 4-(N-nitrosomethylamino)-1-(3-pyridyl)butan-1-one + NADPH ⇌ 4-(Methylnitrosamino)-1-(3-pyridyl)-1-butanol + NADP(+) | intracellular | 1.1.1.146, 1.1.1.184, 1.3.1.20 | LOC100182286 | -
benzo[a]pyrene-7,8-oxide hydrolase | H2O + Benzo[a]pyrene-7,8-oxide ⇌ Benzo[a]pyrene-7,8-diol | intracellular | 3.3.2.9 | LOC100176449 | -
4,5-dihydro-4-hydroxy-5-S-glutathionyl-benzo[a]pyrene glutathione-lyase (epoxide-forming) | glutathione + Benzo[a]pyrene-4,5-oxide ⇌ 4,5-Dihydro-4-hydroxy-5-S-glutathionyl-benzo[a]pyrene | intracellular | 2.5.1.18 | LOC100182706 or 100177036 or LOC100179151 or LOC100179669 or 100182478 or LOC100182706 or LOC100185353 or 100183728 or 100184362 or LOC100185353 or LOC100186348 or LOC100187183 or LOC100187387 | -
(1S)-hydroxy-(2S)-glutathionyl-1,2-dihydronaphthalene glutathione-lyase (epoxide-forming) | (1S,2R)-Naphthalene 1,2-oxide + glutathione ⇌ (1S)-Hydroxy-(2S)-glutathionyl-1,2-dihydronaphthalene | intracellular | 2.5.1.18 | LOC100182706 or 100177036 or LOC100179151 or LOC100179669 or 100182478 or LOC100182706 or LOC100185353 or 100183728 or 100184362 or LOC100185353 or LOC100186348 or LOC100187183 or LOC100187387 | -
(1R)-glutathionyl-(2R)-hydroxy-1,2-dihydronaphthalene glutathione-lyase (epoxide-forming) | (1S,2R)-Naphthalene 1,2-oxide + glutathione ⇌ (1R)-Glutathionyl-(2R)-hydroxy-1,2-dihydronaphthalene | intracellular | 2.5.1.18 | LOC100182706 or 100177036 or LOC100179151 or LOC100179669 or 100182478 or LOC100182706 or LOC100185353 or 100183728 or 100184362 or LOC100185353 or LOC100186348 or LOC100187183 or LOC100187387 | -
(1R)-hydroxy-(2R)-glutathionyl-1,2-dihydronaphthalene glutathione-lyase (epoxide-forming) | (1R,2S)-naphthalene 1,2-oxide + glutathione ⇌ (1R)-Hydroxy-(2R)-glutathionyl-1,2-dihydronaphthalene | intracellular | 2.5.1.18 | LOC100182706 or 100177036 or LOC100179151 or LOC100179669 or 100182478 or LOC100182706 or LOC100185353 or 100183728 or 100184362 or LOC100185353 or LOC100186348 or LOC100187183 or LOC100187387 | -
trichloroethanol:NAD+ oxidoreductase | H2O + 2,2,2-trichloroethanol + NAD(+) ⇌ H(+) + NADH(2-) + chloral hydrate | intracellular | 1.1.1.1 | LOC100187292 or adh3 | -
bromobenzene-3,4-oxide hydrolase | H2O + Bromobenzene-3,4-oxide ⇌ Bromobenzene-3,4-dihydrodiol | intracellular | 3.3.2.9 | LOC100176449 | -
bromobenzene-2,3-oxide hydrolase | H2O + Bromobenzene-2,3-oxide ⇌ Bromobenzene-2,3-dihydrodiol | intracellular | 3.3.2.9 | LOC100176449 | -
1-nitronaphthalene-5,6-oxide hydrolase | H2O + 1-Nitronaphthalene-5,6-oxide ⇌ 1-Nitro-5,6-dihydroxy-dihydronaphthalene | intracellular | 3.3.2.9 | LOC100176449 | -
epoxide hydrolase | H2O + aflatoxin B1 exo-8,9-epoxide ⇌ aflatoxin B1 8,9-dihydrodiol | intracellular | 3.3.2.9 | LOC100176449 | -
R09412 | Aflatoxin B1 dialdehyde ⇌ 1,2,3,4-Tetrahydro-alpha,7-dihydroxy-beta-(hydroxymethyl)-9-methoxy-3,4-dioxocyclopenta[c][1]benzopyran-6-propanal | intracellular | - | 100187122 | -
R09414 | 6-[2,3-Dihydroxy-1-(hydroxymethyl)propyl]-1,2-dihydro-7-hydroxy-9-methoxy-cyclopenta[c][1]benzopyran-3,4-dione ⇌ 1,2,3,4-Tetrahydro-alpha,7-dihydroxy-beta-(hydroxymethyl)-9-methoxy-3,4-dioxocyclopenta[c][1]benzopyran-6-propanal | intracellular | - | 100187122 | -
R09413 | Aflatoxin B1 dialdehyde ⇌ alpha-(1,2-Dihydroxyethyl)-1,2,3,4-tetrahydro-7-hydroxy-9-methoxy-3,4-dioxocyclopenta[c][1]benzopyran-6-acetaldehyde | intracellular | - | 100187122 | -
R09415 | 6-[2,3-Dihydroxy-1-(hydroxymethyl)propyl]-1,2-dihydro-7-hydroxy-9-methoxy-cyclopenta[c][1]benzopyran-3,4-dione ⇌ alpha-(1,2-Dihydroxyethyl)-1,2,3,4-tetrahydro-7-hydroxy-9-methoxy-3,4-dioxocyclopenta[c][1]benzopyran-6-acetaldehyde | intracellular | - | 100187122 | -
microsomal epoxide hydrolase | H2O + 1a,11b-Dihydro-4,9-dimethylbenz[a]anthra[3,4-b]oxirene ⇌ trans-3,4-Dihydro-3,4-dihydroxy-7,12-dimethylbenz[a]anthracene | intracellular | 3.3.2.9 | LOC100176449 | -

Subsystem: Metabolism of xenobiotics by cytochrome P450